Organism: Aneurinibacillus soli. Proteins placed by automatic annotation (unreviewed entries).

Member: beta-ketoacyl-[acyl-carrier-protein] synthase III (EC 2.3.1.180); branched-chain beta-ketoacyl-[acyl-carrier-protein] synthase (EC 2.3.1.300). Genes: fabHA_1 (CB4_01735, A0A0U4WFT8), fabHA_2 (CB4_02287, A0A0U5AWK5), fabHB (CB4_04110, A0A0U5B618)
  malonyl-[ACP] + acetyl-CoA + H(+) = 3-oxobutanoyl-[ACP] + CO2 + CoA [RHEA:12080]
  2-methylpropanoyl-CoA + malonyl-[ACP] + H(+) = 4-methyl-3-oxopentanoyl-[ACP] + CO2 + CoA [RHEA:42268]
  3-methylbutanoyl-CoA + malonyl-[ACP] + H(+) = 5-methyl-3-oxohexanoyl-[ACP] + CO2 + CoA [RHEA:42272]
  (2S)-2-methylbutanoyl-CoA + malonyl-[ACP] + H(+) = (4S)-4-methyl-3-oxohexanoyl-[ACP] + CO2 + CoA [RHEA:42276]
Member: 3-oxoacyl-[acyl-carrier-protein] reductase (EC 1.1.1.100). Genes: fabG_3 (CB4_01737, A0A0U4WFQ0)
  a (3R)-hydroxyacyl-[ACP] + NADP(+) = a 3-oxoacyl-[ACP] + NADPH + H(+) [RHEA:17397]
Member: beta-ketoacyl-[acyl-carrier-protein] synthase I (EC 2.3.1.41); beta-ketoacyl-[acyl-carrier-protein] synthase II (EC 2.3.1.179). Genes: fabF (CB4_01739, A0A0U5BA24)
  a fatty acyl-[ACP] + malonyl-[ACP] + H(+) = a 3-oxoacyl-[ACP] + holo-[ACP] + CO2 [RHEA:22836]
  (9Z)-hexadecenoyl-[ACP] + malonyl-[ACP] + H(+) = 3-oxo-(11Z)-octadecenoyl-[ACP] + holo-[ACP] + CO2 [RHEA:55040]
Other members. Genes: accB (CB4_01597, A0A0U5B290), acpA (CB4_01738, A0A0U5B9G6)

Pathway: fatty acid biosynthesis (lipid metabolism) in Aneurinibacillus soli.
